FMN biosynthesis in Halohasta litchfieldiae

Class: Cofactor biosynthesis. Proteins placed by automatic annotation (unreviewed entries).

Sub-pathway: FMN from riboflavin (CTP route)
Step 1 of 1: CTP-dependent riboflavin kinase (EC 2.7.1.161). Genes: ribK (SAMN05444271_1015, A0A1H6QX73)
  riboflavin + CTP = CDP + FMN + H(+) [RHEA:25021]
